EMBL GEMs Bacillus acidiproducens DSM 23148: Fatty Acid Degradation
Organism: Bacillus acidiproducens DSM 23148
3 reactions and 7 genes.
The model file names no subsystems; reactions are grouped by the subsystem or pathway that their identifiers have in BiGG, VMH, KEGG or MetaCyc, so a group may be only a fragment of its pathway.

- Crotonoyl-CoA + H+ + NADH → Butanoyl-CoA + NAD+ in the cytosol. Acyl-CoA dehydrogenase (butanoyl-CoA) (EC 1.3.99.2), encoded by WP_018661253.1 or WP_018661255.1 or WP_018661786.1 or WP_018664806.1 or WP_018665127.1.
- H+ + Trans-Hex-2-enoyl-CoA + NADH → Hexanoyl-CoA (n-C6:0CoA) + NAD+ in the cytosol. Acyl-CoA dehydrogenase (hexanoyl-CoA) (EC 1.3.1.44), encoded by WP_018661253.1 or WP_018661255.1.
- ATP + CoA + Tetradecanoate (n-C14:0) → AMP + Diphosphate + Tetradecanoyl-CoA (n-C14:0CoA) in the cytosol. Fatty acid  CoA ligase  tetradecanoate, encoded by WP_018662380.1 or WP_018664916.1.